CTP biosynthesis via salvage pathway in Butyrivibrio fibrisolvens DSM 3071

Class: Pyrimidine metabolism. Proteins placed by automatic annotation (unreviewed entries).

Sub-pathway: CTP from cytidine
Step 1 of 3: uridine/cytidine kinase (EC 2.7.1.48). Genes: udk (SAMN02745229_03819, A0A1M6EYY3)
  uridine + ATP = UMP + ADP + H(+) [RHEA:16825]
  cytidine + ATP = CMP + ADP + H(+) [RHEA:24674]
